MapMan bin: Solute transport > channels > MIP family > tonoplast intrinsic protein (TIP)
Species: Zea mays
Database: MapMan bin assignment (MapMan store resource 537)
Identifier: 24.3.1.3
Parent bin: Solute transport > channels > MIP family

Genes assigned to this bin (14):
- LOC103635714 (aquaporin TIP4-2-like)
- LOC103646110 (aquaporin TIP2-3-like)
- LOC103646186 (probable aquaporin TIP3-2)
- LOC541675 (tonoplast intrinsic protein 1)
- LOC541687 (porin 2)
- LOC541893 (tonoplast intrinsic protein 2)
- LOC541894 (tonoplast intrinsic protein 2)
- LOC541895 (tonoplast intrinsic protein 2)
- LOC541896 (tonoplast intrinsic protein 3)
- LOC541897 (tonoplast intrinsic protein 4)
- LOC541900 (tonoplast intrinsic protein 5)
- LOC541912 (tonoplast intrinsic protein 3)
- LOC542647 (tonoplast intrinsic protein 4)
- TIP4-3 (Aquaporin TIP4-3)
